Gut microbiome atlas model msp_1008: Pyrimidine metabolism
Organism: unclassified ML615J-28 Tenericutes (metagenomic species pangenome msp_1008)
43 reactions.
The model file names no subsystems; reactions are grouped by the subsystem or pathway that their identifiers have in BiGG, VMH, KEGG or MetaCyc, so a group may be only a fragment of its pathway.

reaction | equation | compartment | EC | gene rule | PMID
rxn00363: Cytidine-5'-monophosphate phosphohydrolase | H2O + CMP → Phosphate + H+ + Cytidine | cytosol | 3.1.3.5, 3.1.3.5 | - | -
rxn00365: ATP:cytidine 5'-phosphotransferase | ATP + Cytidine → ADP + CMP | cytosol | 2.7.1.48 | - | -
rxn00368: UTP:cytidine 5'-phosphotransferase | UTP + Cytidine → UDP + CMP | cytosol | 2.7.1.48 | - | -
rxn00369: GTP:cytidine 5'-phosphotransferase | GTP + Cytidine → GDP + CMP | cytosol | 2.7.1.48 | - | -
rxn00707: ITP:cytidine 5'-phosphotransferase | ITP + Cytidine → CMP + IDP | cytosol | 2.7.1.48 | - | -
rxn01368: Cytidine aminohydrolase | H2O + H+ + Cytidine → NH3 + Uridine | cytosol | 3.5.4.5 | - | -
rxn00709: ATP:uridine 5'-phosphotransferase | ATP + Uridine → ADP + UMP | cytosol | 2.7.1.48 | - | -
rxn00119: ATP:nucleoside-phosphate phosphotransferase | ATP + UMP ⇌ ADP + UDP | cytosol | 2.7.4.4, 2.7.4.14, 2.7.4.22, 2.7.4.- | - | -
rxn00708: Uridine 5'-monophosphate phosphohydrolase | H2O + UMP → Phosphate + H+ + Uridine | cytosol | 3.1.3.5, 3.1.3.5 | - | -
rxn00712: UTP:uridine 5'-phosphotransferase | UTP + Uridine → UDP + UMP | cytosol | 2.7.1.48 | - | -
rxn00710: Orotidine-5'-phosphate carboxy-lyase | H+ + Orotidylic acid ⇌ CO2 + UMP | cytosol | 4.1.1.23 | - | -
rxn00713: GTP:uridine 5'-phosphotransferase | GTP + Uridine → GDP + UMP | cytosol | 2.7.1.48 | - | -
rxn00715: ITP:uridine 5'-phosphotransferase | ITP + Uridine → IDP + UMP | cytosol | 2.7.1.48 | - | -
rxn01366: Uridine:orthophosphate ribosyltransferase | Phosphate + H+ + Uridine ⇌ Uracil + Ribose 1-phosphate | cytosol | 2.4.2.2, 2.4.2.3 | - | -
rxn00711: UMP:pyrophosphate phosphoribosyltransferase | Uracil + PRPP → PPi + UMP | cytosol | 2.4.2.9 | - | -
rxn00776: Uracil hydro-lyase (adding D-ribose 5-phosphate) | Uracil + ribose-5-phosphate → H2O + Pseudouridine 5'-phosphate | cytosol | 4.2.1.70 | - | -
rxn01799: deoxyuridine:orthophosphate 2-deoxy-D-ribosyltransferase | Phosphate + H+ + Deoxyuridine ⇌ Uracil + deoxyribose-1-phosphate | cytosol | 2.4.2.1, 2.4.2.4, 2.4.2.23, 2.4.2.2 | - | -
rxn01146: Thymidine:orthophosphate deoxyribosyltransferase | Phosphate + H+ + Thymidine ⇌ Thymine + deoxyribose-1-phosphate | cytosol | 2.4.2.4 | - | -
rxn01648: Cytidine:orthophosphate alpha-D-ribosyltransferase | Phosphate + H+ + Cytidine ⇌ Cytosine + Ribose 1-phosphate | cytosol | 2.4.2.2 | - | -
rxn01370: dGTP:uridine 5'-phosphotransferase | dGTP + Uridine → UMP + dGDP | cytosol | 2.7.1.48 | - | -
rxn01679: dUTP:uridine 5'-phosphotransferase | Uridine + dUTP → UMP + dUDP | cytosol | 2.7.1.48 | - | -
rxn01517: ATP:dTMP phosphotransferase | ATP + dUMP ⇌ ADP + dUDP | cytosol | 2.7.4.4, 2.7.4.9 | - | -
rxn01510: dGTP:cytidine 5'-phosphotransferase | dGTP + Cytidine → CMP + dGDP | cytosol | 2.7.1.48 | - | -
rxn01706: dUTP:cytidine 5'-phosphotransferase | dUTP + Cytidine → CMP + dUDP | cytosol | 2.7.1.48 | - | -
rxn00364: ATP:CMP phosphotransferase | ATP + CMP ⇌ ADP + CDP | cytosol | 2.7.4.14 | - | -
rxn00410: UTP:ammonia ligase(ADP-forming) | ATP + NH3 + UTP ⇌ ADP + Phosphate + CTP + 2 H+ | cytosol | 6.3.4.2 | - | -
rxn00412: UTP:ammonia ligase(ADP-forming) | H2O + ATP + L-Glutamine + UTP → ADP + Phosphate + L-Glutamate + CTP + 2 H+ | cytosol | 6.3.4.2 | - | -
rxn00414: Carbon-dioxide:L-glutamine amido-ligase (ADP-forming, | H2O + 2 ATP + L-Glutamine + H2CO3 → 2 ADP + Phosphate + L-Glutamate + H+ + Carbamoylphosphate | cytosol | 6.3.5.5 | - | -
rxn01018: Carbamoyl-phosphate:L-aspartate carbamoyltransferase | L-Aspartate + Carbamoylphosphate → Phosphate + 2 H+ + N-Carbamoyl-L-aspartate | cytosol | 2.1.3.2 | - | -
rxn01465: (S)-Dihydroorotate amidohydrolase | H2O + S-Dihydroorotate ⇌ H+ + N-Carbamoyl-L-aspartate | cytosol | 3.5.2.3 | - | -
rxn01361: (S)-Dihydroorotate:(acceptor) oxidoreductase | NADH + H+ + Orotate → NAD + S-Dihydroorotate | cytosol | 1.3.1.14, 1.3.99.11, 1.3.3.2 | - | -
rxn01362: Orotidine-5'-phosphate:pyrophosphate phosphoribosyltransferase | PRPP + Orotate → PPi + Orotidylic acid | cytosol | 2.4.2.10 | - | -
rxn01513: ATP:dTMP phosphotransferase | ATP + dTMP ⇌ ADP + dTDP | cytosol | 2.7.4.12, 2.7.4.9 | - | -
rxn01800: Deoxycytidine aminohydrolase | H2O + H+ + Deoxycytidine → NH3 + Deoxyuridine | cytosol | 3.5.4.14, 3.5.4.5 | - | -
rxn01518: ATP:deoxyuridine 5'-phosphotransferase | ATP + Deoxyuridine → ADP + dUMP | cytosol | 2.7.1.21 | - | -
rxn01521: 5'-nucleotidase (dUMP) | H2O + dUMP → Phosphate + H+ + Deoxyuridine | cytosol | 3.1.3.5, 3.1.3.5 | - | -
rxn02522: 2',3'-Cyclic UMP 3'-nucleotidohydrolase | H2O + 2',3'-Cyclic UMP → 3'-UMP | cytosol | 3.1.4.16 | - | -
rxn01367: Uridine 3'-monophosphate phosphohydrolase | H2O + 3'-UMP → Phosphate + H+ + Uridine | cytosol | 3.1.3.6 | - | -
rxn02762: 2',3'-Cyclic CMP 3'-nucleotidohydrolase | H2O + 2',3'-Cyclic CMP → 3'-CMP | cytosol | 3.1.4.16 | - | -
rxn01704: Cytidine 3'-phosphate phosphohydrolase | H2O + 3'-CMP → Phosphate + H+ + Cytidine | cytosol | 3.1.3.6 | - | -
rxn05236: Ribonucleotide reductase: UTP | UTP + trdrd → H2O + dUTP + trdox | cytosol | 1.17.4.2 | - | -
rxn01519: dUTP nucleotidohydrolase | H2O + dUTP → PPi + dUMP | cytosol | 3.6.1.19, 3.6.1.23 | - | -
rxn05289: TRDR | NADP + trdrd → NADPH + H+ + trdox | cytosol | 1.6.4.5, 1.8.1.9 | - | -